# A6JY92
Organism: Rattus norvegicus (translated from human by orthology)
Identifier: A6JY92

Regulation collected from pathway and interaction resources:
1. Mapk3 (Mitogen-activated protein kinase 3) acts on A6JY92 [PhosphoSite, REACH, Sparser; PMID 34265398]